Pathway: Lysine degradation - Haloterrigena alkaliphila
KEGG pathway hakz00310
Organism: Haloterrigena alkaliphila (Prokaryotes > Archaea > Methanobacteriota > Haloterrigena)
The steps and any description are KEGG's general ones. This genome's genes are matched to them by orthology.
Class: Metabolism > Amino acid metabolism

## Reactions
5-Oxopentanoate <=> Glutarate. 5-Oxopentanoate + NAD+ + H2O <=> Glutarate + NADH + H+ (R02401, EC 1.2.1.20). Catalysed by succinate-semialdehyde dehydrogenase / glutarate-semialdehyde dehydrogenase: J0X25_12760.
Glutaryl-CoA => Crotonoyl-CoA. Glutaryl-CoA + Electron-transferring flavoprotein <=> Crotonoyl-CoA + Reduced electron-transferring flavoprotein + CO2 (R02488, EC 1.3.8.6). Catalysed by glutaryl-CoA dehydrogenase: J0X25_09895.
Acetoacetyl-CoA => Acetyl-CoA. 2 Acetyl-CoA <=> CoA + Acetoacetyl-CoA (R00238, EC 2.3.1.9). Catalysed by acetyl-CoA C-acetyltransferase: J0X25_09310, J0X25_09565, J0X25_11545, J0X25_15340, J0X25_16465, J0X25_17690, J0X25_18975.
Enzyme N6-(dihydrolipoyl)lysine => Enzyme N6-(lipoyl)lysine. Enzyme N6-(dihydrolipoyl)lysine + NAD+ <=> Enzyme N6-(lipoyl)lysine + NADH + H+ (R07618, EC 1.8.1.4). Catalysed by dihydrolipoyl dehydrogenase: lpdA (J0X25_05790), lpdA (J0X25_09825), lpdA (J0X25_19200).
(S)-5-Amino-3-oxohexanoic acid => Acetoacetate + L-3-Aminobutyryl-CoA. (S)-5-Amino-3-oxohexanoic acid + Acetyl-CoA <=> L-3-Aminobutyryl-CoA + Acetoacetate (R10564, EC 2.3.1.247). Catalysed by 3-keto-5-aminohexanoate cleavage enzyme: J0X25_14125.
4-Trimethylammoniobutanal => 4-Trimethylammoniobutanoate. 4-Trimethylammoniobutanal + NAD+ + H2O <=> 4-Trimethylammoniobutanoate + NADH + H+ (R03283, EC 1.2.1.3). Catalysed by aldehyde dehydrogenase (NAD+): J0X25_02495, J0X25_04470, J0X25_12690, J0X25_16275.
